# Pentose phosphate pathway - Algoriphagus sp. NBT04N3
KEGG pathway algo00030
Organism: Algoriphagus sp. NBT04N3 (Prokaryotes > Bacteria > Bacteroidota > Algoriphagus)
Derived from the reference map by orthology, which does not show that the pathway is active here.
Class: Metabolism > Carbohydrate metabolism

[Pentose phosphate pathway (Pentose phosphate cycle) (module M00004, complete in this genome)]
Step 1: beta-D-Glucose 6-phosphate => D-Glucono-1,5-lactone 6-phosphate. beta-D-Glucose 6-phosphate + NADP+ <=> D-Glucono-1,5-lactone 6-phosphate + NADPH + H+ (R02736, EC 1.1.1.363, 1.1.1.49). Catalysed by glucose-6-phosphate 1-dehydrogenase: zwf (GYM62_16620). Alternatively: beta-D-Glucose 6-phosphate + NAD+ <=> D-Glucono-1,5-lactone 6-phosphate + NADH + H+ (R10907, EC 1.1.1.363). Catalysed by glucose-6-phosphate 1-dehydrogenase: zwf.
Step 2: D-Glucono-1,5-lactone 6-phosphate => 6-Phospho-D-gluconate. D-Glucono-1,5-lactone 6-phosphate + H2O <=> 6-Phospho-D-gluconate (R02035, EC 3.1.1.31). Catalysed by 6-phosphogluconolactonase: pgl (GYM62_16625); 6-phosphogluconolactonase: GYM62_03240.
Step 3: 6-Phospho-D-gluconate => D-Ribulose 5-phosphate. 6-Phospho-D-gluconate + NADP+ <=> D-Ribulose 5-phosphate + CO2 + NADPH + H+ (R01528, EC 1.1.1.44). Catalysed by 6-phosphogluconate dehydrogenase: gndA (GYM62_16615). Alternatively: 6-Phospho-D-gluconate + NAD+ <=> D-Ribulose 5-phosphate + CO2 + NADH + H+ (R10221, EC 1.1.1.343). Catalysed by 6-phosphogluconate dehydrogenase: gndA.
Step 4: D-Ribulose 5-phosphate <=> D-Xylulose 5-phosphate (R01529, EC 5.1.3.1). Catalysed by ribulose-phosphate 3-epimerase: GYM62_05800.
Step 5: From the product of step 3: D-Ribulose 5-phosphate <=> D-Ribose 5-phosphate. D-Ribose 5-phosphate <=> D-Ribulose 5-phosphate (R01056, EC 5.3.1.6). Catalysed by ribose 5-phosphate isomerase B: rpiB (GYM62_16745).
Step 6: D-Ribose 5-phosphate + D-Xylulose 5-phosphate <=> Sedoheptulose 7-phosphate + D-Glyceraldehyde 3-phosphate. Sedoheptulose 7-phosphate + D-Glyceraldehyde 3-phosphate <=> D-Ribose 5-phosphate + D-Xylulose 5-phosphate (R01641, EC 2.2.1.1). Catalysed by transketolase: GYM62_05095, GYM62_05100.
Step 7: Sedoheptulose 7-phosphate + D-Glyceraldehyde 3-phosphate <=> D-Erythrose 4-phosphate + D-Fructose 6-phosphate (R08575, EC 2.2.1.2). Catalysed by transaldolase: fsa (GYM62_01830).
Step 8: D-Erythrose 4-phosphate + D-Xylulose 5-phosphate <=> D-Fructose 6-phosphate + D-Glyceraldehyde 3-phosphate. D-Fructose 6-phosphate + D-Glyceraldehyde 3-phosphate <=> D-Erythrose 4-phosphate + D-Xylulose 5-phosphate (R01067, EC 2.2.1.1). Catalysed by transketolase: GYM62_05095, GYM62_05100.
Step 9: D-Fructose 6-phosphate <=> alpha-D-Glucose 6-phosphate. alpha-D-Glucose 6-phosphate <=> D-Fructose 6-phosphate (R13199, EC 5.3.1.9). Catalysed by glucose-6-phosphate isomerase: pgi (GYM62_12800).
Step 10: alpha-D-Glucose 6-phosphate <=> beta-D-Glucose 6-phosphate (R02739, EC 5.3.1.9). Catalysed by glucose-6-phosphate isomerase: pgi.

[Formaldehyde assimilation, ribulose monophosphate pathway (module M00345, partly present)]
Step 1: D-Ribulose 5-phosphate + Formaldehyde <=> D-arabino-Hex-3-ulose 6-phosphate. Reaction R05338. No gene is listed for this step.
Step 2: D-arabino-Hex-3-ulose 6-phosphate <=> D-Fructose 6-phosphate. Reaction R05339. No gene is listed for this step.
Step 3: D-Fructose 6-phosphate => D-Fructose 1,6-bisphosphate. ATP + D-Fructose 6-phosphate <=> ADP + D-Fructose 1,6-bisphosphate (R00756, EC 2.7.1.11). Catalysed by 6-phosphofructokinase 1: pfkA (GYM62_08015), pfkA (GYM62_08860); ATP-dependent phosphofructokinase / diphosphate-dependent phosphofructokinase: GYM62_13540.
Step 4: D-Fructose 1,6-bisphosphate <=> D-Glyceraldehyde 3-phosphate. D-Fructose 1,6-bisphosphate <=> Glycerone phosphate + D-Glyceraldehyde 3-phosphate (R01068, EC 4.1.2.13). Catalysed by fructose-bisphosphate aldolase, class II: fbaA (GYM62_09430).

[Further reactions]
- 2-Dehydro-3-deoxy-6-phospho-D-gluconate <=> D-Glyceraldehyde 3-phosphate + Pyruvate (R05605, EC 4.1.2.14). Catalysed by 2-dehydro-3-deoxyphosphogluconate aldolase / (4S)-4-hydroxy-2-oxoglutarate aldolase: GYM62_06800.
- D-Ribose 5-phosphate <=> 5-Phospho-alpha-D-ribose 1-diphosphate. ATP + D-Ribose 5-phosphate <=> AMP + 5-Phospho-alpha-D-ribose 1-diphosphate (R01049, EC 2.7.6.1). Catalysed by ribose-phosphate pyrophosphokinase: GYM62_01670.
- 2-Dehydro-3-deoxy-D-gluconate => 2-Dehydro-3-deoxy-6-phospho-D-gluconate. ATP + 2-Dehydro-3-deoxy-D-gluconate <=> ADP + 2-Dehydro-3-deoxy-6-phospho-D-gluconate (R01541, EC 2.7.1.45). Catalysed by 2-dehydro-3-deoxygluconokinase: GYM62_06795.
- D-Fructose 6-phosphate <=> D-Fructose 1,6-bisphosphate. Diphosphate + D-Fructose 6-phosphate <=> Orthophosphate + D-Fructose 1,6-bisphosphate (R00764, EC 2.7.1.90). Catalysed by ATP-dependent phosphofructokinase / diphosphate-dependent phosphofructokinase: GYM62_13540.
- D-Fructose 1,6-bisphosphate => D-Fructose 6-phosphate. D-Fructose 1,6-bisphosphate + H2O <=> D-Fructose 6-phosphate + Orthophosphate (R00762, EC 3.1.3.11). Catalysed by fructose-1,6-bisphosphatase I: fbp (GYM62_20505).
- alpha-D-Glucose 6-phosphate <=> beta-D-Fructose 6-phosphate (R02740, EC 5.3.1.9). Catalysed by glucose-6-phosphate isomerase: pgi.
- D-Gluconic acid => 6-Phospho-D-gluconate. ATP + D-Gluconic acid <=> ADP + 6-Phospho-D-gluconate (R01737, EC 2.7.1.12). Catalysed by gluconokinase: GYM62_01390.
- D-Glucono-1,5-lactone => D-Gluconic acid. D-Glucono-1,5-lactone + H2O <=> D-Gluconic acid (R01519, EC 3.1.1.17). Catalysed by gluconolactonase: GYM62_06985.
- alpha-D-Ribose 1-phosphate <=> D-Ribose 5-phosphate (R01057, EC 5.4.2.2). Catalysed by phosphoglucomutase: GYM62_06280.
- 2-Deoxy-D-ribose 5-phosphate <=> D-Glyceraldehyde 3-phosphate. 2-Deoxy-D-ribose 5-phosphate <=> D-Glyceraldehyde 3-phosphate + Acetaldehyde (R01066, EC 4.1.2.4). Catalysed by deoxyribose-phosphate aldolase: deoC (GYM62_18665).

[Modules complete in this genome]
- Pentose phosphate pathway (Pentose phosphate cycle) (M00004)
- PRPP biosynthesis, ribose-5P => PRPP (M00005)
- Pentose phosphate pathway, oxidative phase, glucose-6P => ribulose-5P (M00006)
- Pentose phosphate pathway, non-oxidative phase, fructose-6P => ribose-5P (M00007)
- Galacturonate degradation, bacteria, galacturonate => pyruvate + glyceraldehyde-3P (M00631)
